# RNA processing > organelle machinery > pre-RNA splicing > plastidial RNA splicing > splicing factor (OTP51)

Organism: Oryza sativa Japonica Group
Source: MapMan bin assignment (MapMan store resource 541)

Genes assigned to this bin (1):
- LOC4330440 (pentatricopeptide repeat-containing protein OTP51, chloroplastic)

Identifier: 16.6.1.1.2
Parent bin: RNA processing > organelle machinery > pre-RNA splicing > plastidial RNA splicing
